Target: A0A8I6GAS1
Organism: Rattus norvegicus (translated from human by orthology)
Evidence: text mining, prediction, high-throughput screens or automatic expansion of pathway diagrams; not curated as such by hand
Identifier: A0A8I6GAS1

Text-mined or predicted regulation:
- Transcription factors without a cited paper, each regulates transcription of A0A8I6GAS1: Foxa1, Gata3 [PAZAR, DoRothEA confidence D]